# Phenylalanine, tyrosine and tryptophan biosynthesis - Coriobacterium glomerans
KEGG pathway cgo00400
Organism: Coriobacterium glomerans (Prokaryotes > Bacteria > Actinomycetota > Coriobacterium)
Derived from the reference map by orthology, which does not show that the pathway is active here.
Class: Metabolism > Amino acid metabolism

Reactions:
2-Dehydro-3-deoxy-D-arabino-heptonate 7-phosphate => 3-Dehydroquinate. 2-Dehydro-3-deoxy-D-arabino-heptonate 7-phosphate <=> 3-Dehydroquinate + Orthophosphate (R03083, EC 4.2.3.4). Catalysed by 3-dehydroquinate synthase: Corgl_0997.
Shikimate => Shikimate 3-phosphate. ATP + Shikimate <=> ADP + Shikimate 3-phosphate (R02412, EC 2.7.1.71). Catalysed by shikimate kinase: Corgl_0998.
Phenylpyruvate <=> L-Phenylalanine. L-Phenylalanine + 2-Oxoglutarate <=> Phenylpyruvate + L-Glutamate (R00694, EC 2.6.1.1). Catalysed by aspartate aminotransferase: Corgl_0545.
3-(4-Hydroxyphenyl)pyruvate <=> L-Tyrosine. L-Tyrosine + 2-Oxoglutarate <=> 3-(4-Hydroxyphenyl)pyruvate + L-Glutamate (R00734, EC 2.6.1.1). Catalysed by aspartate aminotransferase: Corgl_0545.

Compounds on the reference map, across all species:
Phosphoenolpyruvate; L-Tryptophan; L-Phenylalanine; L-Tyrosine; Anthranilate; 5-Phospho-alpha-D-ribose 1-diphosphate; Phenylpyruvate; 3,4-Dihydroxybenzoate; Chorismate; Prephenate; D-Erythrose 4-phosphate; Quinate; D-Fructose 1,6-bisphosphate; L-Aspartate 4-semialdehyde; Indole; Shikimate; 3-Hydroxybenzoate; L-Arogenate; 3-Dehydroquinate; D-Fructose 1-phosphate; 3-(4-Hydroxyphenyl)pyruvate; 5-O-(1-Carboxyvinyl)-3-phosphoshikimate; 1-(2-Carboxyphenylamino)-1-deoxy-D-ribulose 5-phosphate; 3-Dehydroshikimate; Shikimate 3-phosphate; Indoleglycerol phosphate; N-(5-Phospho-D-ribosyl)anthranilate; 2-Dehydro-3-deoxy-D-arabino-heptonate 7-phosphate; 6-Deoxy-5-ketofructose 1-phosphate; 2-Amino-3,7-dideoxy-D-threo-hept-6-ulosonic acid; L-Homophenylalanine; 2-Oxo-4-phenylbutyric acid; 2-Benzylmalic acid; 3-Benzylmalic acid; (4R,5R)-4,5-Dihydroxycyclohexa-1(6),2-diene-1-carboxylate

Related pathways:
Glycolysis / Gluconeogenesis; Pentose phosphate pathway; Tyrosine metabolism; Phenylalanine metabolism; Carbon fixation by Calvin cycle; Folate biosynthesis
